Organism: Desulfobacula toluolica Tol2. Proteins placed by automatic annotation (unreviewed entries).

Sub-pathway: 7,8-diaminononanoate from 8-amino-7-oxononanoate (SAM route)
Step 1 of 1: adenosylmethionine--8-amino-7-oxononanoate transaminase (EC 2.6.1.62). Genes: bioA (TOL2_C38190, K0NMW8)
  (8S)-8-amino-7-oxononanoate + S-adenosyl-L-methionine = S-adenosyl-4-methylsulfanyl-2-oxobutanoate + (7R,8S)-7,8-diammoniononanoate [RHEA:16861]

Sub-pathway: biotin from 7,8-diaminononanoate
Step 1 of 2: dethiobiotin synthase (EC 6.3.3.3). Genes: bioD (TOL2_C38170, K0NPB4)
  (7R,8S)-7,8-diammoniononanoate + CO2 + ATP = (4R,5S)-dethiobiotin + ADP + phosphate + 3 H(+) [RHEA:15805]
  (7R,8S)-8-amino-7-(carboxyamino)nonanoate + ATP = (4R,5S)-dethiobiotin + ADP + phosphate + H(+) [RHEA:63684]
Step 2 of 2: biotin synthase (EC 2.8.1.6). Genes: bioB (TOL2_C38290, K0NMX8)
  (4R,5S)-dethiobiotin + (sulfur carrier)-SH + 2 reduced [2Fe-2S]-[ferredoxin] + 2 S-adenosyl-L-methionine = (sulfur carrier)-H + biotin + 2 5'-deoxyadenosine + 2 L-methionine + 2 oxidized [2Fe-2S]-[ferredoxin] [RHEA:22060]

Pathway: biotin biosynthesis (cofactor biosynthesis) in Desulfobacula toluolica Tol2.
